Glyoxylate and dicarboxylate metabolism - Shimwellia blattae
KEGG pathway ebt00630
Organism: Shimwellia blattae (Prokaryotes > Bacteria > Enterobacteria > Shimwellia)
The steps and any description are KEGG's general ones. This genome's genes are matched to them by orthology.
Class: Metabolism > Carbohydrate metabolism

[Glyoxylate cycle (module M00012, complete in this genome)]
Step 1: Acetyl-CoA + Oxaloacetate <=> Citrate. Citrate + CoA <=> Acetyl-CoA + H2O + Oxaloacetate (R00351, EC 2.3.3.1). Catalysed by citrate synthase: gltA (EBL_c26730).
Step 2: Citrate <=> cis-Aconitate. Citrate <=> cis-Aconitate + H2O (R01325, EC 4.2.1.3). Catalysed by aconitate hydratase: acnA (EBL_c16240); aconitate hydratase 2 / 2-methylisocitrate dehydratase: acnB (EBL_c32370).
Step 3: cis-Aconitate <=> Isocitrate. Isocitrate <=> cis-Aconitate + H2O (R01900, EC 4.2.1.3). Catalysed by aconitate hydratase: acnA; aconitate hydratase 2 / 2-methylisocitrate dehydratase: acnB.
Step 4: Isocitrate => Glyoxylate. Isocitrate <=> Succinate + Glyoxylate (R00479, EC 4.1.3.1). Catalysed by isocitrate/methylisocitrate lyase: aceA (EBL_c36940).
Step 5: Acetyl-CoA + Glyoxylate <=> (S)-Malate. (S)-Malate + CoA <=> Acetyl-CoA + H2O + Glyoxylate (R00472, EC 2.3.3.9). Catalysed by malate synthase: aceB (EBL_c36950).
Step 6: (S)-Malate <=> Oxaloacetate. (S)-Malate + NAD+ <=> Oxaloacetate + NADH + H+ (R00342, EC 1.1.1.37). Catalysed by malate dehydrogenase: mdh (EBL_c03550).

[Further reactions]
* Acetyl-CoA => Acetoacetyl-CoA. 2 Acetyl-CoA <=> CoA + Acetoacetyl-CoA (R00238, EC 2.3.1.9). Catalysed by acetyl-CoA C-acetyltransferase: thlA (EBL_c31010), yqeF (EBL_c07850).
* Propanoyl-CoA => (S)-Methylmalonyl-CoA. ATP + Propanoyl-CoA + HCO3- <=> ADP + Orthophosphate + (S)-Methylmalonyl-CoA (R01859, EC 6.4.1.3). Catalysed by acetyl-CoA/propionyl-CoA/long-chain acyl-CoA carboxylase, biotin carboxylase, biotin carboxyl carrier protein: EBL_c28340.
* 2-Phosphoglycolate => Glycolate. 2-Phosphoglycolate + H2O <=> Glycolate + Orthophosphate (R01334, EC 3.1.3.18). Catalysed by phosphoglycolate phosphatase: gph (EBL_c02450).
* Hydrogen peroxide => Oxygen. 2 Hydrogen peroxide <=> Oxygen + 2 H2O (R00009, EC 1.11.1.6). Catalysed by catalase: katA (EBL_c12910).
* Glycine => L-Serine. 5,10-Methylenetetrahydrofolate + Glycine + H2O <=> Tetrahydrofolate + L-Serine (R00945, EC 2.1.2.1). Catalysed by glycine hydroxymethyltransferase: glyA (EBL_c10170).
* Hydroxypyruvate => D-Glycerate. D-Glycerate + NAD+ <=> Hydroxypyruvate + NADH + H+ (R01388, EC 1.1.1.81). Catalysed by glyoxylate/hydroxypyruvate/2-ketogluconate reductase: yiaE (EBL_c01250); glyoxylate/hydroxypyruvate reductase: ycdW (EBL_c24440).
* Hydroxypyruvate => D-Glycerate. D-Glycerate + NADP+ <=> Hydroxypyruvate + NADPH + H+ (R01392, EC 1.1.1.79, 1.1.1.81). Catalysed by glyoxylate/hydroxypyruvate/2-ketogluconate reductase: yiaE; glyoxylate/hydroxypyruvate reductase: ycdW.
* Glycine => Ammonia. Glycine + Tetrahydrofolate + NAD+ <=> 5,10-Methylenetetrahydrofolate + Ammonia + CO2 + NADH + H+ (R01221, EC 1.4.1.27). Catalysed by glycine cleavage system P protein (glycine dehydrogenase): gcvP (EBL_c06730); dihydrolipoyl dehydrogenase: lpdA (EBL_c32390); glycine cleavage system T protein (aminomethyltransferase): gcvT (EBL_c06710); glycine cleavage system H protein: gcvH (EBL_c06720).
* Formate <=> CO2. Formate + NAD+ <=> H+ + CO2 + NADH (R00519, EC 1.17.1.9). Catalysed by formate dehydrogenase major subunit: EBL_c00680, EBL_c00690; formate dehydrogenase iron-sulfur subunit: fdoH (EBL_c00670); formate dehydrogenase subunit gamma: fdoI (EBL_c00660).
* Glycolate <=> Glyoxylate. Glycolate + NADP+ <=> Glyoxylate + NADPH + H+ (R00465, EC 1.1.1.79). Catalysed by glyoxylate/hydroxypyruvate/2-ketogluconate reductase: yiaE; glyoxylate/hydroxypyruvate reductase: ycdW.
* L-Glutamate => L-Glutamine. ATP + L-Glutamate + Ammonia <=> ADP + Orthophosphate + L-Glutamine (R00253, EC 6.3.1.2). Catalysed by glutamine synthetase: glnA (EBL_c39360).
* D-Glycerate <=> 2-Hydroxy-3-oxopropanoate. D-Glycerate + NAD+ <=> 2-Hydroxy-3-oxopropanoate + NADH + H+ (R01745, EC 1.1.1.60). Catalysed by 2-hydroxy-3-oxopropionate reductase: garR (EBL_c04450).
* D-Glycerate <=> 2-Hydroxy-3-oxopropanoate. D-Glycerate + NADP+ <=> 2-Hydroxy-3-oxopropanoate + NADPH + H+ (R01747, EC 1.1.1.60). Catalysed by 2-hydroxy-3-oxopropionate reductase: garR.
* D-Glycerate => 2-Phospho-D-glycerate. D-Glycerate + ATP <=> 2-Phospho-D-glycerate + ADP (R08572, EC 2.7.1.165). Catalysed by glycerate 2-kinase: garK (EBL_c08380).
* Acetate => Acetyl-CoA. ATP + Acetate + CoA <=> AMP + Diphosphate + Acetyl-CoA (R00235, EC 6.2.1.1). Catalysed by acetyl-CoA synthetase: EBL_c36340.
* 4-Hydroxy-2-oxoglutarate <=> Pyruvate + Glyoxylate (R00470, EC 4.1.3.42). Catalysed by 2-dehydro-3-deoxyphosphogluconate aldolase / (4S)-4-hydroxy-2-oxoglutarate aldolase: eda (EBL_c23110).
* N-Formylderivatives => Formate. N-Formyl-L-glutamate + H2O <=> Formate + L-Glutamate (R00525, EC 3.5.1.68). Catalysed by N-formylglutamate deformylase: EBL_c23400.
* N-Formylderivatives => Formate. 10-Formyltetrahydrofolate + H2O <=> Formate + Tetrahydrofolate (R00944, EC 3.5.1.10). Catalysed by formyltetrahydrofolate deformylase: purU (EBL_c18920).
* meso-Tartaric acid <=> 2-Hydroxy-3-oxosuccinate. meso-Tartaric acid + NAD+ <=> 2-Hydroxy-3-oxosuccinate + NADH + H+ (R02545, EC 1.1.1.93). Catalysed by tartrate dehydrogenase/decarboxylase / D-malate dehydrogenase: ttuC (EBL_c14090).
* (R,R)-Tartaric acid <=> 2-Hydroxy-3-oxosuccinate. (R,R)-Tartaric acid + NAD+ <=> 2-Hydroxy-3-oxosuccinate + NADH + H+ (R06180, EC 1.1.1.93). Catalysed by tartrate dehydrogenase/decarboxylase / D-malate dehydrogenase: ttuC.

[Modules complete in this genome]
* Glyoxylate cycle (M00012)
* Glycine cleavage system (M00621)
